Organism: Bicyclus anynana. Proteins placed by automatic annotation (unreviewed entries).

Sub-pathway: D-ribose 5-phosphate from beta-D-ribopyranose
Step 2 of 2: ribokinase (EC 2.7.1.15). Genes: LOC112048162 (A0A6J1NE22)
  D-ribose + ATP = D-ribose 5-phosphate + ADP + H(+) [RHEA:13697]

Pathway: D-ribose degradation (carbohydrate metabolism) in Bicyclus anynana.
